# Cell wall organisation > cellulose > cellulose synthase complex (CSC) > secondary cell wall CSC > regulatory protein (TED)

Organism: Ananas comosus
Source: MapMan bin assignment (PLAZA 5.0)

Genes assigned to this bin (3):
- Aco011295
- Aco027719
- Aco007946

Identifier: 21.1.1.5.1
Parent bin: Cell wall organisation > cellulose > cellulose synthase complex (CSC) > secondary cell wall CSC
